UDP-N-acetyl-alpha-D-glucosamine biosynthesis in Hydrogenibacillus schlegelii

Class: Nucleotide-sugar biosynthesis. Proteins placed by automatic annotation (unreviewed entries).

Sub-pathway: UDP-N-acetyl-alpha-D-glucosamine from N-acetyl-alpha-D-glucosamine 1-phosphate
Step 1 of 1: UDP-N-acetylglucosamine diphosphorylase (EC 2.7.7.23); glucosamine-1-phosphate N-acetyltransferase (EC 2.3.1.157). Genes: glmU (SA87_06495, A0A132N1F7)
  N-acetyl-alpha-D-glucosamine 1-phosphate + UTP + H(+) = UDP-N-acetyl-alpha-D-glucosamine + diphosphate [RHEA:13509]
  alpha-D-glucosamine 1-phosphate + acetyl-CoA = N-acetyl-alpha-D-glucosamine 1-phosphate + CoA + H(+) [RHEA:13725]
